CTP biosynthesis via de novo pathway in Mycoplasmopsis glycophila

Class: Pyrimidine metabolism. Proteins placed by automatic annotation (unreviewed entries).

Sub-pathway: UDP from UMP (UMPK route)
Step 1 of 1: UMP kinase (EC 2.7.4.22). Genes: pyrH (NCTC10194_00034, A0A449AU90)
  UMP + ATP = UDP + ADP [RHEA:24400]
